EMBL GEMs Mucilaginibacter mallensis MP1X4: Pyruvate metabolism
Organism: Mucilaginibacter mallensis MP1X4
6 reactions and 5 genes.
The model file names no subsystems; reactions are grouped by the subsystem or pathway that their identifiers have in BiGG, VMH, KEGG or MetaCyc, so a group may be only a fragment of its pathway.

reaction | equation | compartment | EC | gene rule | PMID
ACS: Acetyl-CoA synthetase | Acetate + ATP + CoA → Acetyl-CoA + AMP + Diphosphate | cytosol | 6.2.1.1 | WP_091376781.1 | -
PTAr: Phosphotransacetylase | Acetyl-CoA + Phosphate ⇌ Acetyl phosphate + CoA | cytosol | 2.3.1.8 | - | -
ALCD2x: Alcohol dehydrogenase (ethanol) | Ethanol + NAD+ ⇌ Acetaldehyde + H+ + NADH | cytosol | 1.1.1.71 | WP_091373460.1 | -
ALR3: Aldose reductase (acetol) | Acetol + H+ + NADPH → (S)-Propane-1,2-diol + NADP+ | cytosol | - | - | -
LDH_D: D-lactate dehydrogenase | D-Lactate + NAD+ ⇌ H+ + NADH + Pyruvate | cytosol | 1.1.1.28 | WP_091371185.1 | -
PFOR: Pyruvate flavodoxin oxidoreductase | CoA + H+ + Pyruvate + Flavodoxin (oxidized) - obsolete → Acetyl-CoA + CO2 + Flavodoxin (reduced) - obsolete | cytosol | 1.2.7.-, 1.2.7.1 | WP_091370425.1 and WP_091378630.1 | -

Genes: WP_091376781.1, WP_091373460.1, WP_091371185.1, WP_091370425.1, WP_091378630.1